One subsystem of 16bestgem Desmarestia herbacea MALE, a genome-scale metabolic model of Desmarestia herbacea: 3 reactions and 5 genes.

1. 3-Phospho-D-glycerate:NAD+ 2-oxidoreductase
   3-phospho-D-glycerate + NAD+ ⇌ H+ + 3-phosphooxypyruvate + NADH  (cytosol)
   Genes: (D_herbacea_M_contig116_1293_1) or (D_herbacea_M_contig73_14482_1) or (D_herbacea_M_contig207_5389_1) or (D_herbacea_M_contig116_1293_1 and D_herbacea_M_contig207_5389_1)

2. 3-Phosphoserine:2-oxoglutarate aminotransferase
   O-phospho-L-serine + 2-oxoglutarate ⇌ L-glutamate + 3-phosphooxypyruvate  (cytosol)
   Genes: (D_herbacea_M_contig45_11099_1) or (D_herbacea_M_contig73_14482_1)

3. L-O-Phosphoserine phosphohydrolase
   O-phospho-L-serine + H2O → L-serine + phosphate  (cytosol)
   Genes: (D_herbacea_M_contig45_11099_1) or (D_herbacea_M_contig88_15530_1)

Genes: D_herbacea_M_contig116_1293_1, D_herbacea_M_contig73_14482_1, D_herbacea_M_contig207_5389_1, D_herbacea_M_contig45_11099_1, D_herbacea_M_contig88_15530_1

Subsystem: L-serine biosynthesis I